Organism: Cucumis sativus
Source: MapMan bin assignment (MapMan store resource 536)

Genes assigned to this bin (2):
- csav3_2g033270
- csav3_5g039590

MapMan bin: Vesicle trafficking > multi-pathway trafficking regulation > clathrin coated vesicle (CCV) machinery > CCV plasma membrane detachment > dynamin (DRP2)
Identifier: 22.5.1.9.1
Parent bin: Vesicle trafficking > multi-pathway trafficking regulation > clathrin coated vesicle (CCV) machinery > CCV plasma membrane detachment
